MapMan bin: Amino acid metabolism > biosynthesis > shikimate family > shikimate pathway > 3-dehydroquinate dehydratase and shikimate dehydrogenase
Species: Oryza brachyantha
Database: MapMan bin assignment (PLAZA 5.0)
Identifier: 4.1.5.1.3
Parent bin: Amino acid metabolism > biosynthesis > shikimate family > shikimate pathway

Genes assigned to this bin (2):
- OB12G21730
- OB01G25690
